Organism: Pseudomonas fildesensis. Proteins placed by automatic annotation (unreviewed entries).

Member: dTDP-4-dehydrorhamnose 3,5-epimerase (EC 5.1.3.13). Genes: ACR52_14570 (A0A0J8G116)
  dTDP-4-dehydro-6-deoxy-alpha-D-glucose = dTDP-4-dehydro-beta-L-rhamnose [RHEA:16969]
Member: dTDP-4-dehydrorhamnose reductase (EC 1.1.1.133). Genes: ACR52_14575 (A0A0J8FX25), ACR52_13505 (A0A0J8IUU4)
  dTDP-beta-L-rhamnose + NADP(+) = dTDP-4-dehydro-beta-L-rhamnose + NADPH + H(+) [RHEA:21796]

Pathway: dTDP-L-rhamnose biosynthesis (carbohydrate biosynthesis) in Pseudomonas fildesensis.
